EMBL GEMs Azospirillum thiophilum BV S: genome-scale metabolic model of Azospirillum thiophilum BV S
Built automatically with CarveMe from the RefSeq genome (Machado et al. 2018, PMID 30192979).

The model has 1877 reactions, 1306 metabolites and 1169 genes. Metabolites by compartment: cytosol 902, periplasm 227, extracellular space 177.
The model file names no subsystems; reactions are grouped by the subsystem or pathway that their identifiers have in BiGG, VMH, KEGG or MetaCyc, so a group may be only a fragment of its pathway.

Subsystems (reactions, genes):
- Exchange and demand reactions: 178, 0
- Transport, Inner Membrane: 165, 130
- Cofactor and Prosthetic Group Biosynthesis: 142, 132
- Alternate Carbon Metabolism: 119, 118
- Glycerophospholipid metabolism: 115, 19
- Cell Envelope Biosynthesis: 112, 59
- Transport, Outer Membrane Porin: 92, 7
- Nucleotide Salvage Pathway: 91, 63
- Transport: 76, 93
- Membrane Lipid Metabolism: 54, 48
- Inorganic Ion Transport and Metabolism: 48, 50
- Arginine and proline metabolism: 37, 38
- Lipopolysaccharide Biosynthesis / Recycling: 35, 25
- Murein Recycling: 30, 25
- Oxidative Phosphorylation: 30, 38
- Transport, extracellular: 28, 15
- Transport, Outer Membrane: 25, 10
- Purine and Pyrimidine Biosynthesis: 22, 26
- Glycolysis / Gluconeogenesis: 22, 40
- Valine, leucine, and isoleucine metabolism: 20, 24
- Tyrosine, Tryptophan, and Phenylalanine Metabolism: 20, 34
- Methionine Metabolism: 18, 20
- Reactions with no subsystem: 17, 20
- Lysine metabolism: 16, 11
- Histidine metabolism: 15, 21
- Pyruvate metabolism: 14, 22
- PHAs Metabolism: 14, 1
- Carbohydrates and related molecules: 13, 6
- Threonine and Lysine Metabolism: 13, 22
- Cysteine Metabolism: 11, 25
- Pentose phosphate pathway: 11, 12
- Murein Biosynthesis: 11, 9
- Citric Acid Cycle: 10, 14
- Alanine and Aspartate Metabolism: 10, 20
- Nitrogen metabolism: 10, 9
- Glycine and Serine Metabolism: 9, 11
- Folate Metabolism: 9, 6
- 4 hydroxyphenylacetate catabolism: 8, 5
- Amino acids and related molecules: 8, 6
- Aromatic Compound degradation: 7, 6
- Valine, leucine and isoleucine degradation: 7, 9
- Anaplerotic Reactions: 7, 10
- Tyrosine metabolism: 6, 5
- Lipids: 6, 5
- Vitamins and Cofactor Biosynthesis: 6, 4
- Energy Metabolism: 6, 7
- Glutamate metabolism: 6, 8
- Aromatic Compounds Degradation, B Ketoadipate pathway: 5, 7
- Fatty acid activation: 5, 7
- Butanoate metabolism: 4, 3
- Methylglyoxal Metabolism: 4, 9
- Other Amino Acid Metabolism: 4, 6
- Central Metabolism: 4, 6
- NAD Metabolism: 4, 5
- Aromatic Acid Breakdown: 3, 3
- Fatty Acid Degradation: 3, 9
- Propanoate metabolism: 3, 7
- Nucleotide Metabolism: 3, 3
- TCA cycle: 3, 4
- Pyrimidine metabolism: 3, 3
- Pyrimidine catabolism: 3, 2
- Phosphate and sulfur: 3, 0
- Membrane bioenergetics: 3, 1
- Glyoxylate Metabolism: 3, 4
- Glyoxylate and dicarboxylate metabolism: 3, 6
- Glycine, serine, alanine, and threonine metabolism: 3, 3
- Nucleotides and nucleic acids: 3, 6
- Pentose and glucuronate interconversions: 3, 2
- Nucleotides: 2, 3
- Amino Acid Metabolism: 2, 3
- Glycerolipid metabolism: 2, 4
- Sulfur metabolism: 2, 3
- Glycine, serine and threonine metabolism: 2, 2
- Alternate Carbon and Nitrogen source, Amines and Polyamines Metabolism: 2, 2
- Riboflavin metabolism: 2, 2
- Fatty Acid Metabolism: 2, 0
- Calvin cycle/Pentose phosphate pathway: 2, 1
- Glutathione metabolism: 2, 2
- Channel-type facilitator: 2, 5
- Starch and sucrose metabolism: 2, 1
- Mannan Metabolism: 2, 1
- Biomass and maintenance functions: 2, 2
- Respiration: 2, 2
- Benzoate degradation: 1, 5
- Urea cycle and metabolism of amino groups: 1, 1
- Carbohydrate Metabolism: 1, 0
- Pyruvate Met: 1, 1
- Transport of unknown mechanism: 1, 0
- Coenzymes and prosthetic groups: 1, 1
- Purine metabolism (De novo): 1, 2
- IMP Biosynthesis: 1, 2
- Stickland Reaction: 1, 1
- Redox Metabolism: 1, 2
- Cellulose Metabolism: 1, 0
- Other function: 1, 1
- Secondary transporters: 1, 1
- Phenylacetyl-CoA pathway: 1, 4
- Methane metabolism: 1, 4
- Wood Ljungadhl Pathway: 1, 1
- Glycolysis: 1, 2
- Putative Transporters: 1, 0
- Membrane Metabolism: 1, 0
- Terpenoid backbone biosynthesis: 1, 2
- Citrate cycle (TCA cycle): 1, 1
- Fructose and mannose metabolism: 1, 2
- Polyprenyl Metabolism: 1, 1
- Inositol phosphate metabolism: 1, 1
- 1 2 Propanediol Catabolism: 1, 1
- Inositol Metabolism: 1, 2
- Other: 1, 0
- Nitrite metabolism: 1, 1
- Photorespiration/Glyoxylate Degredation: 1, 2
- Folate biosynthesis: 1, 1
- Phenylalanine metabolism: 1, 5
- Vitamin B6 metabolism: 1, 1
- Alternate Carbon source: 1, 0
- Carbon fixation: 1, 2
- Cofactor Metabolism: 1, 1
- Glycogen and sucrose metabolism: 1, 1
- Alanine, aspartate and glutamate metabolism: 1, 1
- Oxidoreduction of electron transfer metabolites: 1, 1
- SUCC transport: 1, 1
- Lipopolysaccharide biosynthesis: 1, 1
- Cofactor and Prosthetic Group Metabolism: 1, 3
- ATP-driven transport: 1, 9
- Thiamine metabolism: 1, 1
- Tryptophan metabolism: 1, 5
- UREA CYCLE: 1, 7
- Transport, ABC system: 1, 5

Biomass reaction Biomass reaction: 0.000215957 10-Formyltetrahydrofolate + 0.497466 L-Alanine + 0.000215957 S-Adenosyl-L-methionine + 0.286451 L-Arginine + 0.233442 L-Asparagine + 0.233442 L-Aspartate + 52.4155 ATP + 0.00504062 Calcium + 0.00504062 Chloride + 0.000557809 Coenzyme A + 9.68419e-05 Co2+ + 0.129292 CTP + 0.000686609 Cu2+ + 0.0886878 L-Cysteine + 0.0253397 DATP + 0.0261638 DCTP + 0.0261638 DGTP + 0.0253397 DTTP + 0.000215957 Flavin adenine dinucleotide oxidized + 0.00650293 Fe2+ + 0.00756142 Fe3+ + 0.254849 L-Glutamine + 0.254849 L-Glutamate + 0.59329 Glycine + 0.208303 GTP + 47.0666 H2O + 0.0917461 L-Histidine + 0.281354 L-Isoleucine + 0.189029 Potassium + 0.436303 L-Leucine + 0.332324 L-Lysine + 0.148832 L-Methionine + 0.00840103 Magnesium + 0.000215957 5,10-Methylenetetrahydrofolate + 0.000669178 Mn2+ + 9.68419e-05 Menaquinol 8 + 0.00177318 Nicotinamide adenine dinucleotide + 0.000432883 Nicotinamide adenine dinucleotide phosphate + 0.179414 L-Phenylalanine + 0.214074 L-Proline + 0.000215957 Pyridoxal 5'-phosphate + 0.000215957 Riboflavin + 0.208977 L-Serine + 0.004201 Sulfate + 0.000215957 5,6,7,8-Tetrahydrofolate + 0.000215957 Thiamine diphosphate + 0.245675 L-Threonine + 0.0550478 L-Tryptophan + 0.133541 L-Tyrosine + 0.0968419 Undecaprenyl-diphospho-N-acetylmuramoyl-(N-acetylglucosamine)-L-ala-D-glu-meso-2,6-diaminopimeloyl-D-ala-D-ala + 0.139553 UTP + 0.409798 L-Valine + 0.000330231 Zinc => 52.2462 ADP + 52.2462 H+ + 52.242 Phosphate + 0.749462 Diphosphate